Organism: Triticum dicoccoides
Source: MapMan bin assignment (PLAZA 5.0)

Genes assigned to this bin (6):
TRIDC5BG037430, TRIDC4AG033930, TRIDC5AG035560, LOC119293432, TRIDC6AG055030, TRIDC6BG064430

MapMan bin: Lipid metabolism > galactolipid and sulfolipid biosynthesis > monogalactosyldiacylglycerol synthase (MGD)
Identifier: 5.3.2
Parent bin: Lipid metabolism > galactolipid and sulfolipid biosynthesis
